Nucleotide metabolism > deoxynucleotides > salvage pathway > nucleoside diphosphate kinase
Aquilegia oxysepala, MapMan bin assignment (PLAZA 5.0)

Identifier: 6.3.2.4
Parent bin: Nucleotide metabolism > deoxynucleotides > salvage pathway

Genes assigned to this bin (3):
- Aqoxy3G01429
- Aqoxy3G02676
- Aqoxy5G04234
